One subsystem of EMBL GEMs Mycobacterium chelonae CCUG 47445, a genome-scale metabolic model of Mycobacterium chelonae CCUG 47445: 10 reactions and 7 genes.
The model file names no subsystems; reactions are grouped by the subsystem or pathway that their identifiers have in BiGG, VMH, KEGG or MetaCyc, so a group may be only a fragment of its pathway.

1. FASm220
   3 H+ + (S)-Methylmalonyl-CoA + 2 NADPH + Arachidic acid => CO2 + CoA + H2O + 2 NADP+ + Methyl behenic acid  (cytosol)
   Genes: pks2

2. FASm240
   3 H+ + (S)-Methylmalonyl-CoA + 2 NADPH + Methyl behenic acid => CO2 + CoA + H2O + 2 NADP+ + Dimethyl lignoceric acid  (cytosol)
   Genes: pks2

3. FASm260
   3 H+ + (S)-Methylmalonyl-CoA + 2 NADPH + Dimethyl lignoceric acid => CO2 + CoA + H2O + 2 NADP+ + Tri-methyl hexacosanoate  (cytosol)
   Genes: pks2

4. FASm280
   3 H+ + (S)-Methylmalonyl-CoA + 2 NADPH + Tri-methyl hexacosanoate => CO2 + CoA + H2O + 2 NADP+ + Tetra-methyl octacosanoate  (cytosol)
   Genes: pks2

5. PDIMAS
   2 H+ + 2 Tetra-methyl octacosanoate + Phthiocerol A => 2 H2O + Phthiocerol dimycocerosate A (Mtb)  (cytosol)
   Genes: BB28_RS04140

6. ARACHTA
   Acyl carrier protein + Arachidyl coenzyme A <=> CoA + Eicosanoyl-ACP (n-C20:0)  (cytosol)

7. PREPTHS
   14 H+ + 2 Malonyl-CoA + 2 (S)-Methylmalonyl-CoA + 10 NADPH + Eicosanoyl-ACP (n-C20:0) => 2 CO2 + 4 CoA + 5 H2O + 10 NADP+ + Phthiocerol precursor bound ACP  (cytosol)
   Genes: BB28_RS04160 and BB28_RS16655 and BB28_RS17920 and BB28_RS17925

8. PREPHACPH
   H2O + Phthiocerol precursor bound ACP => Acyl carrier protein + H+ + Phthiocerol precursor  (cytosol)
   Genes: BB28_RS06795

9. PHTHDLS
   H+ + Phthiocerol precursor => CO2 + Phthiodolone  (cytosol)

10. PHTHS
   S-Adenosyl-L-methionine + NADPH + Phthiodolone => S-Adenosyl-L-homocysteine + NADP+ + Phthiocerol A  (cytosol)

Genes: pks2, BB28_RS04140, BB28_RS06795, BB28_RS04160, BB28_RS16655, BB28_RS17920, BB28_RS17925

Subsystem: Membrane Metabolism